IAA biosynthesis I

Organism: Oryza glaberrima
Source: Plant Reactome R-OGL-1119486; GO: obsolete indoleacetic acid biosynthetic process via tryptophan (GO:0009848)

Inferred computationally, by protein orthology, from the curated rice pathway; names of forms and residue numbers follow that pathway's proteins.

Part of: Hormone signaling, transport, and metabolism

Steps, following the curated links (steps without a link are placed after those that make their inputs):

Step 1: Tryptophan aminotransferase
Equation: 2OG + L-Trp → L-Glu + indole-3-pyruvate
Compartment: cytosol
Catalyst: LOC127773340, L-tryptophan:2-oxoglutarate transaminase activity (EC 2.6.1.27)
Where:
  2OG = 2-oxoglutarate(2-)
  L-Trp = L-tryptophan zwitterion
  L-Glu = L-glutamate(1-)
  indole-3-pyruvate = 3-(indol-3-yl)pyruvic acid
Next: step 2

Step 2: Indole-3-pyruvate decarboxylase
Equation: indole-3-pyruvate → CO2 + indole acetaldehyde
Compartment: cytosol
Catalyst: Indole-3-pyruvic acid decarboxylase, indolepyruvate decarboxylase activity (EC 4.1.1.74)
Where:
  indole acetaldehyde = indol-3-ylacetaldehyde
  Indole-3-pyruvic acid decarboxylase = any of LOC127778929, ORGLA01G0034800, ORGLA05G0173200
Next: step 8

Step 3: indole-3-pyruvate+O2+NADPH+H+->indole-3-acetate+CO2+NADP++H2O
Equation: indole-3-pyruvate + O2 + NADPH + H+ → IAA + CO2 + NADP+ + H2O
Compartment: cytosol
Where:
  IAA = indole-3-acetic acid

Step 4: Aromatic-L-amino-acid decarboxylase
Equation: L-Trp → CO2 + tryptamine
Compartment: cytosol
Catalyst: Tryptophan decarboxylase, aromatic-L-amino-acid decarboxylase activity (EC 4.1.1.28)
Where:
  Tryptophan decarboxylase = any of LOC127781273, Homologues of Tryptophan decarboxylase (LOC_OS05G43510.1), LOC127757574, LOC127753144, ORGLA10G0078100, LOC127782501, ORGLA07G0104400
  Homologues of Tryptophan decarboxylase (LOC_OS05G43510.1) = any of ORGLA05G0195300
Next: step 5, step 6
Leads on, in another pathway, to: Strictosidine synthase (in Secologanin and strictosidine biosynthesis); tryptamine+NAD(P)H+H++O2->serotonin+NAD(P)++H2 (in Hydroxycinnamic acid serotonin amides biosynthesis)

Step 5: tryptamine+H2O+O2->ammonia+indole acetaldehyde+H2O2
Equation: tryptamine + H2O + O2 → NH3 + indole acetaldehyde + H2O2
Compartment: cytosol
Catalyst: Amine oxidase, primary methylamine oxidase activity (EC 1.4.3.21)
Where:
  Amine oxidase = any of LOC127775452, ORGLA06G0121900, ORGLA07G0250500
Next: step 8

Step 6: tryptamine+O2+NADPH->N-hydroxyl-tryptamine+H2O+NADP+
Equation: tryptamine + O2 + NADPH + H+ → N-hydroxyl-tryptamine + H2O + NADP+
Compartment: cytosol
Catalyst: YUCCA like, oxidoreductase activity, acting on paired donors, with incorporation or reduction of molecular oxygen, NAD(P)H as one donor, and incorporation of one atom of oxygen (EC 1.14.13)
Where:
  YUCCA like = any of LOC127755275, LOC127781480

Step 7: L-tryptophan+NADPH+O2->indole-3-acetaldoxime+CO2+NADP++H2O
Equation: L-Trp + NADPH + H+ + O2 → indole-3-acetaldoxime + CO2 + NADP+ + H2O
Compartment: cytosol
Catalyst: Tryptophan monooxygenase, tryptophan N-monooxygenase activity (EC 1.14.14.156)
Where:
  indole-3-acetaldoxime = indol-3-ylacetaldehyde oxime
  Tryptophan monooxygenase = any of Homologues of Tryptophan monooxygenase (LOC_OS04G08824.1), LOC127765883
  Homologues of Tryptophan monooxygenase (LOC_OS04G08824.1) = any of ORGLA04G0018200
Next: step 9, step 8

Step 8: Indole-3-acetaldehyde oxidase
Equation: indole acetaldehyde + O2 + H2O → IAA + H2O2
Compartment: cytosol
Catalyst: Indole-3-acetaldehyde oxidase, indole-3-acetaldehyde oxidase activity (EC 1.2.3.7)
Where:
  Indole-3-acetaldehyde oxidase = any of LOC127778799, ORGLA10G0015900, ORGLA03G0338200

Step 9: indole-3-acetaldoxime->indole-3-acetonitrile+H2O
Equation: indole-3-acetaldoxime → indole-3-acetonitrile + H2O
Compartment: cytosol
Catalyst: Indole-3-acetaldoxime dehydratase, indoleacetaldoxime dehydratase activity (EC 4.8.1.3)
Where:
  Indole-3-acetaldoxime dehydratase = any of ORGLA01G0072100, LOC127759802

Members (23): LOC127753144, LOC127755275, LOC127757574, LOC127759802, LOC127765883, LOC127773340, LOC127775452, LOC127778799, LOC127778929, LOC127781273, LOC127781480, LOC127782501, ORGLA01G0034800, ORGLA01G0072100, ORGLA03G0338200, ORGLA04G0018200, ORGLA05G0173200, ORGLA05G0195300, ORGLA06G0121900, ORGLA07G0104400, ORGLA07G0250500, ORGLA10G0015900, ORGLA10G0078100